# Coenzyme metabolism > iron-sulfur cluster assembly machinery > mitochondrial ISC system > transfer phase > assembly factor (IBA57)

Organism: Oryza sativa Kitaake
Source: MapMan bin assignment (PLAZA 5.0)

Genes assigned to this bin (1):
- OsKitaake06g023700

Identifier: 7.11.2.2.4
Parent bin: Coenzyme metabolism > iron-sulfur cluster assembly machinery > mitochondrial ISC system > transfer phase
